# Sulfur relay system - Hymenobacter sediminicola
KEGG pathway hsk04122
Organism: Hymenobacter sediminicola (Prokaryotes > Bacteria > Bacteroidota > Hymenobacter)
Genes are placed on KEGG's reference pathway by orthology. The organism may not use every step.
Only part of this genome's gene assignments is listed here.
Class: Genetic Information Processing > Folding, sorting and degradation

Ubiquitin and ubiquitin-like proteins (Ubls) are signalling messengers that control many cellular functions, such as cell proliferation, apoptosis, and DNA repair. It is suggested that Ub-protein modification evolved from prokaryotic sulfurtransfer systems. Molybdenum cofactor (Moco) and thiamin are sulfur-containing cofactors whose biosynthesis includes a key sulfur transfer step that uses unique sulfur carrier proteins, MoaD and ThiS. Ubiquitin, MoaD, and ThiS are all structurally related proteins whose C-termini are activated through adenylation by homologous E1-like enzymes. s2T biosynthesis may share similar chemistry with Moco and thiamin synthesis. In Saccharomyces cerevisiae, Urm1 and Uba4 function as part of a ubl protein conjugation system, though they have sequence homology to bacterial sulfur-transfer enzymes and the ability to function in sulfur transfer.

Interactions and regulation (reference wiring, genes placed by orthology):
* Key: -> activation, -| inhibition, => induced expression, =| repressed expression, --- binding, -+- dissociation, ..> indirect effect, -/- lost interaction, ... state change.
* moaD --- moeB
* moaD -> H4317_01065 [MOCS2B]
* H4317_07425 [iscS]/H4317_17295 [iscS] -> moeB

Genes:
* mnmA (H4317_09510): tRNA 2-thiouridine(34) synthase MnmA [K00566; EC 2.8.1.13]
* H4317_01065: molybdenum cofactor biosynthesis protein MoaE [K03635; EC 2.8.1.12]
* moaD (H4317_01070): sulfur-carrier protein [K03636]
* moaC (H4317_01050): cyclic pyranopterin monophosphate synthase MoaC [K03637; EC 4.6.1.17]
* H4317_01055: NTP transferase domain-containing protein [K03637; EC 4.6.1.17]
* moaA (H4317_01075): GTP 3',8-cyclase MoaA [K03639; EC 4.1.99.22]
* H4317_07425: IscS subfamily cysteine desulfurase [K04487; EC 2.8.1.7]
* H4317_17295: cysteine desulfurase [K04487; EC 2.8.1.7]
* moeB (H4317_01085): molybdopterin-synthase adenylyltransferase MoeB [K21147; EC 2.7.7.80, 2.7.7.-, 2.8.1.11, 2.8.1.-]
